Organism: Physcomitrium patens
Source: MapMan bin assignment (MapMan store resource 542)

Genes assigned to this bin (2):
- pp3c1_39350v3.1
- pp3c2_11870v3.1

MapMan bin: Protein modification > phosphorylation > protein kinase (Aurora)
Identifier: 18.4.7
Parent bin: Protein modification > phosphorylation
